Organism: Prasinoderma coloniale
Source: MapMan bin assignment (PLAZA 5.0)

5-aminolevulinic acid formation (5):
PRCOL_00003077, PRCOL_00005431, PRCOL_00003238, PRCOL_00001317, PRCOL_00001874

Uroporphyrinogen III formation (3):
PRCOL_00003407, PRCOL_00005348, PRCOL_00005560

Siroheme (3):
PRCOL_00005728, PRCOL_00003784, PRCOL_00005828

Protoporphyrin IX formation (7):
PRCOL_00006265, PRCOL_00002063, PRCOL_00001428, PRCOL_00002487, PRCOL_00001606, PRCOL_00002331, PRCOL_00006910

Heme and modification (2):
PRCOL_00003428, PRCOL_00003592

MapMan bin: Coenzyme metabolism > tetrapyrrol biosynthesis
Identifier: 7.12
Parent bin: Coenzyme metabolism
Child terms with annotated genes: Coenzyme metabolism > tetrapyrrol biosynthesis > 5-aminolevulinic acid formation (5); Coenzyme metabolism > tetrapyrrol biosynthesis > uroporphyrinogen III formation (3); Coenzyme metabolism > tetrapyrrol biosynthesis > siroheme biosynthesis (3); Coenzyme metabolism > tetrapyrrol biosynthesis > protoporphyrin IX formation (7); Coenzyme metabolism > tetrapyrrol biosynthesis > heme biosynthesis and modification (2)
